AGORA2 Lactobacillus fermentum F 6: Xenobiotics metabolism
Organism: Lactobacillus fermentum F 6
27 reactions and 29 genes.
Reactions are grouped by the subsystem they have in other AGORA2 strains.

- Aldophosphamide + H+ + NADH <=> Alcophosphamide + NAD+ in the cytoplasm. alcophosphamide:NAD+ oxidoreductase, encoded by LBFF_RS01555 or LBFF_RS08775 or LBFF_RS04505 or WP_041814003.1 or LBFF_RS00950 or LBFF_RS05290 or WP_041814122.1 or LBFF_RS08440 or WP_015638890.1.
- H2O + NAD+ + o-Formylbenzoic acid <=> 2 H+ + NADH + Phthalate in the cytoplasm. 2-carboxybenzaldehyde dehydrogenase, encoded by FA028_RS06850 or LBFF_RS04710.
- Cyclohexanone + H+ + NADH <=> Cyclohexanol + NAD+ in the cytoplasm. cyclohexanol:NAD+ oxidoreductase, encoded by FA028_RS06310.
- cis-3-Chloro-2-propene-1-ol + NAD+ <=> cis-3-Chloroallyl aldehyde + H+ + NADH in the cytoplasm. cis-3-Chloro-2-propene-1-ol:NAD+ oxidoreductase, encoded by WP_015638890.1 or LBFF_RS08440 or WP_041814122.1 or LBFF_RS05290 or LBFF_RS00950 or LBFF_RS04505 or WP_041814003.1 or LBFF_RS08775 or LBFF_RS01555.
- Cyclopropylmelamine + H2O + H+ <=> N-Cyclopropylammeline + Ammonium in the cytoplasm. Cyromazine hydrolase, encoded by LBFF_RS03340.
- N-Cyclopropylammeline + H2O + H+ <=> N-Cyclopropylammelide + Ammonium in the cytoplasm. N-Cyclopropylammeline Hydrolase, encoded by LBFF_RS03340.
- N-Cyclopropylammelide + H2O + H+ <=> Cyanuric acid + Cyclopropylamine in the cytoplasm. N-Cyclopropylammelide Hydrolase, encoded by LBFF_RS03340.
- 5-Deoxy-5-fluorocytidine + H2O + H+ <=> 5-Deoxy-5-fluorouridine + Ammonium in the cytoplasm. 5-deoxy-5-fluorocytidine aminohydrolase, encoded by LBFF_RS06900.
- formaldehyde + Mycothiol + NAD+ <=> H+ + NADH + S-Formylmycothiol in the cytoplasm. formaldehyde:NAD+ oxidoreductase (mycothiol-formylating), encoded by FA028_RS06850 or LBFF_RS04710.
- 5-Fluorouracil + H+ + 5-Phospho-alpha-D-ribose 1-diphosphate <=> 5-Fluorouridine monophosphate + Diphosphate in the cytoplasm. 5-fluorouridine monophosphate:diphosphate phospho-alpha-D-ribosyl-transferase, encoded by purF or LBFF_RS00650.
- ATP + Guanidinoethyl methyl phosphate <=> ADP + H+ + N-Phosphoguanidinoethyl methyl phosphate in the cytoplasm. ATP:guanidinoethyyl-methyl-phosphate phosphotransferase, encoded by LBFF_RS01640.
- H2O + 2-(2-Hydroxyphenyl)benzenesulfinate <=> 2-Hydroxybiphenyl + H+ + Sulfite in the cytoplasm. 2-hydroxybiphenyl-2-sulfinate sulfohydrolase, encoded by LBFF_RS03960.
- Chloral Hydrate + H+ + NADH => Trichloroethanol + H2O + NAD+ in the cytoplasm. Trichloroethanol:NAD+ Oxidoreductase (EC 1.1.1.1), encoded by LBFF_RS08775 or WP_041814003.1 or LBFF_RS04505 or LBFF_RS01555 or LBFF_RS08440 or WP_041814122.1 or WP_015638890.1 or LBFF_RS05290 or LBFF_RS00950.
- 2-Hydroxy-4-hydroxymethyl-benzaldehyde + H2O + NAD+ <=> 4-Hydroxymethylsalicylate + 2 H+ + NADH in the cytoplasm. 4-Hydroxymethylsalicylaldehyde: NAD+ Oxidoreductase, encoded by FA028_RS06850 or LBFF_RS04710.
- 1-Hydroxy-2-naphthaldehyde + H2O + NAD+ <=> 1-Hydroxy-2-naphthoate + 2 H+ + NADH in the cytoplasm. 1-Hydroxy-2-naphthaldehyde: NAD+ Oxidoreductase, encoded by LBFF_RS04710 or FA028_RS06850.
- 4-Hydroxy-5-phenyltetrahydro-1,3-oxazin-2-one + NAD+ <=> 5-Phenyl-1,3-oxazinane-2,4-dione + H+ + NADH in the cytoplasm. 4-hydroxy-5-phenyltetrahydro-1,3-oxazin-2-one:NAD+ oxidoreductase, encoded by WP_015638890.1 or WP_041814122.1 or LBFF_RS08440 or LBFF_RS05290 or LBFF_RS00950 or LBFF_RS04505 or WP_041814003.1 or LBFF_RS08775 or LBFF_RS01555.
- 4-Methylbenzyl alcohol + NAD+ <=> H+ + NADH + p-Formyltoluene in the cytoplasm. 4-Methylbenzyl alcohol:NAD+ oxidoreductase, encoded by FA028_RS06310.
- ATP + Deoxy-5-methylcytidylate <=> 5-Methyldeoxycytidine diphosphate + ADP in the cytoplasm. ATP:5-methyldeoxycytidine-5-phosphate phosphotransferase, encoded by pyrH.
- H2O + 2-Hydroxy-3-methylbenzaldehyde + NAD+ <=> 3-Methylsalicylate + 2 H+ + NADH in the cytoplasm. 3-Methylsalicylaldehyde: NAD+ Oxidoreductase, encoded by FA028_RS06850 or LBFF_RS04710.
- 1-Naphthaldehyde + H2O + NAD+ <=> alpha-Naphthoic acid + 2 H+ + NADH in the cytoplasm. 1-Naphthaldehyde: NAD+ Oxidoreductase, encoded by LBFF_RS04710 or FA028_RS06850.
- 2-Naphthaldehyde + H2O + NAD+ <=> beta-Naphthoic acid + 2 H+ + NADH in the cytoplasm. 2-Naphthaldehyde: NAD+ Oxidoreductase, encoded by LBFF_RS04710 or FA028_RS06850.
- H2O + Pentanamide <=> Valeric Acid + Ammonium in the cytoplasm. Pentanamide amidohydrolase, encoded by WP_003681371.1 or WP_015639467.1.
- NAD+ + Phenylethyl alcohol <=> H+ + NADH + phenylacetaldehyde in the cytoplasm. Phenylethylalcohol:NAD+ oxidoreductase, encoded by FA028_RS06310.
- 2-Phenyl-1,3-propanediol monocarbamate + NAD+ <=> 3-Carbamoyl-2-phenylpropionaldehyde + H+ + NADH in the cytoplasm. 2-phenyl-1,3-propanediol monocarbamate:NAD+ oxidoreductase, encoded by LBFF_RS00950 or WP_015638890.1 or WP_041814122.1 or LBFF_RS08440 or LBFF_RS05290 or WP_041814003.1 or LBFF_RS04505 or LBFF_RS08775 or LBFF_RS01555.
- ATP + Streptomycin <=> ADP + Streptomycin 6-phosphate in the cytoplasm. ATP:streptomycin 6-phosphotransferase, encoded by LBFF_RS08510 or FA028_RS03225 or LBFF_RS07320 or FA028_RS04385.
- NAD+ + trans-3-Chloro-2-propene-1-ol <=> H+ + NADH + trans-3-Chloroallyl aldehyde in the cytoplasm. trans-3-Chloro-2-propene-1-ol:NAD+ oxidoreductase, encoded by LBFF_RS01555 or LBFF_RS04505 or WP_041814003.1 or LBFF_RS08775 or LBFF_RS05290 or WP_015638890.1 or WP_041814122.1 or LBFF_RS08440 or LBFF_RS00950.
- ATP + Viomycin <=> ADP + H+ + O-Phosphoviomycin in the cytoplasm. ATP:viomycin O-phosphotransferase, encoded by LBFF_RS04580 or WP_012391010.1 or WP_015639375.1 or FA028_RS06710.

Genes: LBFF_RS01555, LBFF_RS08775, LBFF_RS04505, WP_041814003.1, LBFF_RS00950, LBFF_RS05290, WP_041814122.1, LBFF_RS08440, WP_015638890.1, FA028_RS06850, LBFF_RS04710, FA028_RS06310, LBFF_RS03340, LBFF_RS06900, purF, LBFF_RS00650, LBFF_RS01640, LBFF_RS03960, pyrH, WP_003681371.1, WP_015639467.1, LBFF_RS08510, FA028_RS03225, LBFF_RS07320, FA028_RS04385, LBFF_RS04580, WP_012391010.1, WP_015639375.1, FA028_RS06710